One subsystem of Aeromonas_bestiarum_S9_bc9_testmultiplegenomes (TheMEMOLab/SalmonMicrobialGenomeAtlas_SMGA), a genome-scale metabolic model of Aeromonas bestiarum: 14 reactions and 12 genes.

- N6-(1,2-Dicarboxyethyl)-AMP ⇌ AMP + Fumarate in the cytosol. adenylsuccinate lyase (EC 4.3.2.2), encoded by Aeromonas_bestiarum_S9_bc9__testmultiplegenomes.RAST.CDS.2173 or Aeromonas_bestiarum_S9_bc9__testmultiplegenomes.RAST.CDS.2173.
- (S)-2-[5-Amino-1-(5-phospho-D-ribosyl)imidazole-4-carboxamido]succinate ⇌ 5-Amino-1-(5-Phospho-D-ribosyl)imidazole-4-carboxamide + Fumarate in the cytosol. adenylosuccinate lyase (EC 4.3.2.2), encoded by Aeromonas_bestiarum_S9_bc9__testmultiplegenomes.RAST.CDS.2173.
- 10-Formyltetrahydrofolate + 5-Amino-1-(5-Phospho-D-ribosyl)imidazole-4-carboxamide ⇌ 5-Formamido-1-(5-phospho-D-ribosyl)imidazole-4-carboxamide + 5,6,7,8-Tetrahydrofolate in the cytosol. Phosphoribosylaminoimidazolecarboxamide Formyltransferase (EC 2.1.2.3), encoded by Aeromonas_bestiarum_S9_bc9__testmultiplegenomes.RAST.CDS.2827.
- H2O + IMP ⇌ 5-Formamido-1-(5-phospho-D-ribosyl)imidazole-4-carboxamide in the cytosol. IMP Cyclohydrolase (EC 2.1.2.3, 3.5.4.10), encoded by Aeromonas_bestiarum_S9_bc9__testmultiplegenomes.RAST.CDS.2827.
- 5-Amino-4-imidazolecarboxyamide + 5-Phospho-alpha-D-ribose 1-diphosphate → 5-Amino-1-(5-Phospho-D-ribosyl)imidazole-4-carboxamide + H+ + Diphosphate in the cytosol. 1-(5-Phosphoribosyl)-5-amino-4-imidazolecarboxamide:pyrophosphate phosphoribosyltransferase, encoded by Aeromonas_bestiarum_S9_bc9__testmultiplegenomes.RAST.CDS.1411.
- 5-amino-1-(5-phospho-D-ribosyl)imidazole-4-carboxylate ⇌ 5-phosphoribosyl-5-carboxyaminoimidazole in the cytosol. phosphoribosylaminoimidazole carboxylase (mutase rxn) (EC 5.4.99.18), encoded by Aeromonas_bestiarum_S9_bc9__testmultiplegenomes.RAST.CDS.3442.
- L-glutamine + H2O + 5-Phospho-alpha-D-ribose 1-diphosphate → L-glutamate + Diphosphate + 5-Phospho-beta-D-ribosylamine in the cytosol. Glutamine Phosphoribosyldiphosphate Amidotransferase (EC 2.4.2.14), encoded by Aeromonas_bestiarum_S9_bc9__testmultiplegenomes.RAST.CDS.1049.
- ATP + Glycine + 5-Phospho-beta-D-ribosylamine → ADP + N1-(5-Phospho-D-ribosyl)glycinamide + H+ + phosphate in the cytosol. phosphoribosylglycinamide synthetase, encoded by Aeromonas_bestiarum_S9_bc9__testmultiplegenomes.RAST.CDS.2828.
- 10-Formyltetrahydrofolate + N1-(5-Phospho-D-ribosyl)glycinamide → N2-Formyl-N1-(5-phospho-D-ribosyl)glycinamide + H+ + 5,6,7,8-Tetrahydrofolate in the cytosol. phosphoribosylglycinamide formyltransferase, irreversible, encoded by Aeromonas_bestiarum_S9_bc9__testmultiplegenomes.RAST.CDS.657.
- ATP + N2-Formyl-N1-(5-phospho-D-ribosyl)glycinamide + L-glutamine + H2O → ADP + 2-(Formamido)-N1-(5-phospho-D-ribosyl)acetamidine + L-glutamate + H+ + phosphate in the cytosol. Phosphoribosylformylglycinamidine Synthase (EC 6.3.5.3), encoded by Aeromonas_bestiarum_S9_bc9__testmultiplegenomes.RAST.CDS.1752 and Aeromonas_bestiarum_S9_bc9__testmultiplegenomes.RAST.CDS.1752.
- ATP + 2-(Formamido)-N1-(5-phospho-D-ribosyl)acetamidine → ADP + 5-amino-1-(5-phospho-D-ribosyl)imidazole + 2 H+ + phosphate in the cytosol. phosphoribosylaminoimidazole synthase (EC 6.3.3.1), encoded by Aeromonas_bestiarum_S9_bc9__testmultiplegenomes.RAST.CDS.658.
- ATP + Formate + N1-(5-Phospho-D-ribosyl)glycinamide → ADP + N2-Formyl-N1-(5-phospho-D-ribosyl)glycinamide + H+ + phosphate in the cytosol. GAR transformylase-T (EC 2.1.2, 2.1.2.-), encoded by Aeromonas_bestiarum_S9_bc9__testmultiplegenomes.RAST.CDS.1504.
- ATP + Inosine → ADP + H+ + IMP in the cytosol. Insosine Kinase (EC 2.7.1.73), encoded by Aeromonas_bestiarum_S9_bc9__testmultiplegenomes.RAST.CDS.1635.
- 5-amino-1-(5-phospho-D-ribosyl)imidazole-4-carboxylate + L-aspartate + ATP → (S)-2-[5-Amino-1-(5-phospho-D-ribosyl)imidazole-4-carboxamido]succinate + ADP + H+ + phosphate in the cytosol. phosphoribosylaminoimidazolesuccinocarboxamide synthase (EC 6.3.2.6), encoded by Aeromonas_bestiarum_S9_bc9__testmultiplegenomes.RAST.CDS.2768.

Genes: Aeromonas_bestiarum_S9_bc9__testmultiplegenomes.RAST.CDS.2173, Aeromonas_bestiarum_S9_bc9__testmultiplegenomes.RAST.CDS.1411, Aeromonas_bestiarum_S9_bc9__testmultiplegenomes.RAST.CDS.2827, Aeromonas_bestiarum_S9_bc9__testmultiplegenomes.RAST.CDS.3442, Aeromonas_bestiarum_S9_bc9__testmultiplegenomes.RAST.CDS.657, Aeromonas_bestiarum_S9_bc9__testmultiplegenomes.RAST.CDS.1504, Aeromonas_bestiarum_S9_bc9__testmultiplegenomes.RAST.CDS.1049, Aeromonas_bestiarum_S9_bc9__testmultiplegenomes.RAST.CDS.1635, Aeromonas_bestiarum_S9_bc9__testmultiplegenomes.RAST.CDS.2828, Aeromonas_bestiarum_S9_bc9__testmultiplegenomes.RAST.CDS.658, Aeromonas_bestiarum_S9_bc9__testmultiplegenomes.RAST.CDS.2768, Aeromonas_bestiarum_S9_bc9__testmultiplegenomes.RAST.CDS.1752

Subsystem: Purine synthesis